One subsystem of EMBL GEMs Paenibacillus pinihumi DSM 23905 JCM 16419, a genome-scale metabolic model of Paenibacillus pinihumi DSM 23905 JCM 16419: 3 reactions and 3 genes.
The model file names no subsystems; reactions are grouped by the subsystem or pathway that their identifiers have in BiGG, VMH, KEGG or MetaCyc, so a group may be only a fragment of its pathway.

- DCMP + H+ + H2O ⇌ DUMP + Ammonium in the cytosol. DCMP deaminase (EC 3.5.4.12), encoded by WP_028561695.1.
- DUMP + H+ + 5,10-Methylenetetrahydrofolate + NADPH → DTMP + NADP+ + 5,6,7,8-Tetrahydrofolate in the cytosol. Thymidylate synthase (FAD dependent) (EC 2.1.1.148), encoded by WP_028560164.1.
- Cytosine + Alpha-D-Ribose 1-phosphate → Cytidine + Phosphate in the cytosol. Pyrimidine-nucleoside phosphorylase (cytosine) (EC 2.4.2.2), encoded by WP_028559132.1.

Subsystem: Pyrimidine metabolism